Organism: Phyllostachys edulis
Source: MapMan bin assignment (PLAZA 5.0)

Genes assigned to this bin (6):
PH02Gene07853, PH02Gene15059, PH02Gene18016, PH02Gene25804, PH02Gene27367, PH02Gene33272

MapMan bin: Phytohormone action > signalling peptides > NCRP (non-cysteine-rich-peptide) category > CEP-peptide activity > CEP-peptide receptor (CEPR)
Identifier: 11.10.1.3.2
Parent bin: Phytohormone action > signalling peptides > NCRP (non-cysteine-rich-peptide) category > CEP-peptide activity
